Pathway: Cobalamin transport and metabolism - Streptomyces globisporus
KEGG pathway sgb04980
Organism: Streptomyces globisporus (Prokaryotes > Bacteria > Actinomycetota > Streptomyces)
The steps and any description are KEGG's general ones. This genome's genes are matched to them by orthology.
Class: Organismal Systems > Digestive system

Interactions and regulation (reference wiring, genes placed by orthology):
* Key: -> activation, -| inhibition, => induced expression, =| repressed expression, --- binding, -+- dissociation, ..> indirect effect, -/- lost interaction, ... state change.
* WQO_24740 [MMAB] -> Cob(II)alamin (binding/association)
* Cobamide coenzyme -> WQO_01290 [MUT]/WQO_01295 [MUT]
* Cobamide coenzyme --- WQO_01300 [MMAA]/WQO_24820 [MMAA]
* WQO_01300 [MMAA]/WQO_24820 [MMAA] --- WQO_01290 [MUT]/WQO_01295 [MUT]

Genes:
* WQO_24740: cob(I)yrinic acid a c-diamide adenosyltransferase [K00798; EC 2.5.1.17]
* WQO_01300: protein kinase [K07588; EC 3.6.5.-]
* WQO_24820: transporter [K07588; EC 3.6.5.-]
* WQO_01290: methylmalonyl-CoA mutase [K01847; EC 5.4.99.2]
* WQO_01295: methylmalonyl-CoA mutase [K01847; EC 5.4.99.2]
* WQO_06045: methionine synthase [K00548; EC 2.1.1.13]
